Organism: Coffea canephora
Source: MapMan bin assignment (PLAZA 5.0)

Component RINGLET/RLT (2):
Cc02_g13850, Cc05_g07750

Component ARID5 (1):
Cc04_g00810

Component FHA (1):
Cc01_g16710

MapMan bin: Chromatin organisation > nucleosome remodeling > ISWI chromatin remodeling complexes > ISWI-CRA complex
Identifier: 12.4.2.3
Parent bin: Chromatin organisation > nucleosome remodeling > ISWI chromatin remodeling complexes
Child terms with annotated genes: Chromatin organisation > nucleosome remodeling > ISWI chromatin remodeling complexes > ISWI-CRA complex > component RINGLET/RLT (2); Chromatin organisation > nucleosome remodeling > ISWI chromatin remodeling complexes > ISWI-CRA complex > component ARID5 (1); Chromatin organisation > nucleosome remodeling > ISWI chromatin remodeling complexes > ISWI-CRA complex > component FHA (1)
